Pathway: Carbon fixation pathways in prokaryotes - Rhodococcus indonesiensis
KEGG pathway rio00720
Organism: Rhodococcus indonesiensis (Prokaryotes > Bacteria > Actinomycetota > Rhodococcus)
Genes are placed on KEGG's reference pathway by orthology. The organism may not use every step.
Only part of this genome's gene assignments is listed here.
Class: Metabolism > Energy metabolism

[Reactions]
* (R)-Methylmalonyl-CoA <=> Succinyl-CoA (R00833, EC 5.4.99.2). Catalysed by methylmalonyl-CoA mutase: mutA (ACM26Y_12545), scpA (ACM26Y_12550).
* Acetyl-CoA => Pyruvate. 2 Reduced ferredoxin + Acetyl-CoA + CO2 + 2 H+ <=> 2 Oxidized ferredoxin + Pyruvate + CoA (R01196, EC 1.2.7.1). Catalysed by pyruvate-ferredoxin/flavodoxin oxidoreductase: nifJ (ACM26Y_22560).
* Acetyl-CoA => Pyruvate. Pyruvate + CoA + Oxidized flavodoxin <=> Acetyl-CoA + CO2 + Reduced flavodoxin (R10866, EC 1.2.8.1). Catalysed by pyruvate-ferredoxin/flavodoxin oxidoreductase: nifJ.
* Succinate => Succinyl-CoA. ATP + Succinate + CoA <=> ADP + Orthophosphate + Succinyl-CoA (R00405, EC 6.2.1.5). Catalysed by succinyl-CoA synthetase alpha subunit: sucD (ACM26Y_06125); succinyl-CoA synthetase beta subunit: sucC (ACM26Y_06120).
